L-phenylalanine biosynthesis in Campylobacter hominis ATCC BAA-381

Class: Amino-acid biosynthesis. Proteins placed by automatic annotation (unreviewed entries).

Sub-pathway: phenylpyruvate from prephenate
Step 1 of 1: prephenate dehydratase (EC 4.2.1.51); chorismate mutase (EC 5.4.99.5). Genes: pheA (CHAB381_1299, A7I2V9)
  prephenate + H(+) = 3-phenylpyruvate + CO2 + H2O [RHEA:21648]
  chorismate = prephenate [RHEA:13897]
